Interleukin receptor SHC signaling

Organism: Sus scrofa
Source: Reactome R-SSC-912526

Inferred computationally, by protein orthology, from the curated human pathway; names of forms and residue numbers follow that pathway's proteins.

Parent pathway: Interleukin-2 family signaling; Interleukin-3, Interleukin-5 and GM-CSF signaling

References, PMID: 8084588, 8947042, 10982827, 8294403

Steps, following the curated links (steps without a link are placed after those that make their inputs):

(1) Phosphorylated SHC1 recruits GRB2:GAB2
Equation: Interleukin receptor complexes with activated SHC1 [plasma membrane] + 4 GRB2:GAB2 [cytosol] -> Interleukin receptor compexes with activated Shc:GRB2:GAB2 [plasma membrane]
Where:
  Interleukin receptor complexes with activated SHC1 = any of IL2:IL2R trimer p-(Y338,392,510)-beta subunit:p-JAK1:JAK3:p-SHC, High affinity binding complex dimers of cytokine receptors using Bc, inactive JAK2, p-(Y593,628)-Bc:p(427,349,350)-SHC1
  IL2:IL2R trimer p-(Y338,392,510)-beta subunit:p-JAK1:JAK3:p-SHC = complex of p-Y-SHC1, IL2:IL2R trimer p-(Y338,392,510) beta subunit:p-JAK1:JAK3
  p-Y-SHC1: with O4'-phospho-L-tyrosine
  IL2:IL2R trimer p-(Y338,392,510) beta subunit:p-JAK1:JAK3 = complex of IL2RG:JAK3, phospho-IL2RB, IL2, p-Y-JAK1, IL2RA
  IL2RG:JAK3 = complex of IL2RG, JAK3
  phospho-IL2RB: with O4'-phospho-L-tyrosine at 364, O4'-phospho-L-tyrosine at 418, O4'-phospho-L-tyrosine at 536
  p-Y-JAK1: with O4'-phospho-L-tyrosine
  High affinity binding complex dimers of cytokine receptors using Bc, inactive JAK2, p-(Y593,628)-Bc:p(427,349,350)-SHC1 = any of High affinity GM-CSF receptor complex dimer, inactive JAK2, phosphorylated Bc:p(Y427,349,350)-SHC1, High affinity IL-5 receptor complex dimer, inactive JAK2, phosphorylated Bc:p(Y427,349,350)-SHC1
  High affinity GM-CSF receptor complex dimer, inactive JAK2, phosphorylated Bc:p(Y427,349,350)-SHC1 = complex of High affinity GM-CSF receptor complex dimer, inactive JAK2, p(Y593, 628)- Bc, phospho-SHC1(1-583) {O4'-phospho-L-tyrosine at 427, O4'-phospho-L-tyrosine at 349, O4'-phospho-L-tyrosine at 350}
  High affinity GM-CSF receptor complex dimer, inactive JAK2, p(Y593, 628)- Bc = complex of 2 GM-CSF:GM-CSF receptor alpha subunit:p(Y593, 628)-Bc:JAK2
  GM-CSF:GM-CSF receptor alpha subunit:p(Y593, 628)-Bc:JAK2 = complex of pY593,Y628-IL3RB:JAK2, GM-CSF:GM-CSF receptor alpha subunit
  pY593,Y628-IL3RB:JAK2 = complex of JAK2, phospho-CSF2RB {O4'-phospho-L-tyrosine at 593, O4'-phospho-L-tyrosine at 628}
  GM-CSF:GM-CSF receptor alpha subunit = complex of CSF2RA, CSF2
  High affinity IL-5 receptor complex dimer, inactive JAK2, phosphorylated Bc:p(Y427,349,350)-SHC1 = complex of phospho-SHC1(1-583) {O4'-phospho-L-tyrosine at 427, O4'-phospho-L-tyrosine at 349, O4'-phospho-L-tyrosine at 350}, High affinity IL-5 receptor complex dimer, inactive JAK2, p(Y593, 628)-Bc
  High affinity IL-5 receptor complex dimer, inactive JAK2, p(Y593, 628)-Bc = complex of 2 IL5 homodimer:IL5RA:p(Y593, 628)-Bc:JAK2
  IL5 homodimer:IL5RA:p(Y593, 628)-Bc:JAK2 = complex of IL5 homodimer:IL5RA, pY593,Y628-IL3RB:JAK2
  IL5 homodimer:IL5RA = complex of IL5RA, IL5 homodimer
  IL5 homodimer = complex of 2 IL5
  GRB2:GAB2 = complex of GRB2-1, GAB2
  Interleukin receptor compexes with activated Shc:GRB2:GAB2 = any of IL2:IL2R trimer p(Y338,392,510) beta subunit:p-SHC:GRB2:GAB2, High affinity binding complex dimers of cytokine receptors using Bc, inactive JAK2, p(Y593,628)- Bc:p(427,349,350)-SHC1:GRB2:GAB2
  IL2:IL2R trimer p(Y338,392,510) beta subunit:p-SHC:GRB2:GAB2 = complex of IL2:IL2R trimer p-(Y338,392,510)-beta subunit:p-JAK1:JAK3:p-SHC, GRB2:GAB2
  High affinity binding complex dimers of cytokine receptors using Bc, inactive JAK2, p(Y593,628)- Bc:p(427,349,350)-SHC1:GRB2:GAB2 = any of High affinity GM-CSF receptor complex dimer, inactive JAK2, phosphorylated Bc:p(Y427,349,350)-SHC1:GRB2:GAB2, High affinity IL-5 receptor complex dimer, inactive JAK2, phosphorylated Bc:p(Y427,349,350)-SHC1:GRB2:GAB2
  High affinity GM-CSF receptor complex dimer, inactive JAK2, phosphorylated Bc:p(Y427,349,350)-SHC1:GRB2:GAB2 = complex of High affinity GM-CSF receptor complex dimer, inactive JAK2, phosphorylated Bc:p(Y427,349,350)-SHC1, GRB2:GAB2
  High affinity IL-5 receptor complex dimer, inactive JAK2, phosphorylated Bc:p(Y427,349,350)-SHC1:GRB2:GAB2 = complex of High affinity IL-5 receptor complex dimer, inactive JAK2, phosphorylated Bc:p(Y427,349,350)-SHC1, GRB2:GAB2
References, PMID: 8084588, 12464621, 10982827, 19523899, 9885561
Follows, from another pathway: CBL binds to GRB2 (in EGFR downregulation); SHC1 bound to IL2 receptor is phosphorylated (in Interleukin-2 signaling)
Next: step 2

(2) SHC1 mediates cytokine-induced phosphorylation of GAB2
Equation: Interleukin receptor compexes with activated Shc:GRB2:GAB2 [plasma membrane] + 4 ATP [cytosol] -> 4 ADP [cytosol] + Interleukin receptor complexes with activated Shc:GRB2:p-GAB2 [plasma membrane]
Where:
  Interleukin receptor complexes with activated Shc:GRB2:p-GAB2 = any of IL2:IL2R trimer p(Y338,392,510) beta subunit:p-SHC:GRB2:p(Y)-GAB2, High affinity binding complex dimers of cytokine receptors using Bc, inactive JAK2, p(Y593,628)- Bc:p(427,349,350)-SHC1:GRB2:p(Y)-GAB2
  IL2:IL2R trimer p(Y338,392,510) beta subunit:p-SHC:GRB2:p(Y)-GAB2 = complex of IL2:IL2R trimer p-(Y338,392,510)-beta subunit:p-JAK1:JAK3:p-SHC, GRB2:p-Y-GAB2
  GRB2:p-Y-GAB2 = complex of GRB2-1, p-Y-GAB2
  p-Y-GAB2: with O4'-phospho-L-tyrosine
  High affinity binding complex dimers of cytokine receptors using Bc, inactive JAK2, p(Y593,628)- Bc:p(427,349,350)-SHC1:GRB2:p(Y)-GAB2 = any of High affinity GM-CSF receptor complex dimer, inactive JAK2, phosphorylated Bc:p(Y427,349,350)-SHC1:GRB2:p(Y)-GAB2, High affinity IL-5 receptor complex dimer, inactive JAK2, phosphorylated Bc:p(Y427,349,350)-SHC1:GRB2:p(Y)-GAB2
  High affinity GM-CSF receptor complex dimer, inactive JAK2, phosphorylated Bc:p(Y427,349,350)-SHC1:GRB2:p(Y)-GAB2 = complex of GRB2:p-Y-GAB2, High affinity GM-CSF receptor complex dimer, inactive JAK2, phosphorylated Bc:p(Y427,349,350)-SHC1
  High affinity IL-5 receptor complex dimer, inactive JAK2, phosphorylated Bc:p(Y427,349,350)-SHC1:GRB2:p(Y)-GAB2 = complex of GRB2:p-Y-GAB2, High affinity IL-5 receptor complex dimer, inactive JAK2, phosphorylated Bc:p(Y427,349,350)-SHC1
References, PMID: 11340297, 10982827, 9885561
Next: step 3

(3) Gab2 binds the p85 subunit of Class 1A PI3 kinases
Equation: Interleukin receptor complexes with activated Shc:GRB2:p-GAB2 [plasma membrane] + 4 p85-containing Class 1A PI3Ks [cytosol] -> Interleukin receptor complexes with activated Shc:GRB2:p-GAB2:p85-containing Class 1 PI3Ks [plasma membrane]
Where:
  p85-containing Class 1A PI3Ks = any of PI3K alpha, PI3K beta, PI3K delta
  PI3K alpha = complex of PIK3CA, PI3K-regulatory subunits
  PI3K-regulatory subunits = any of PIK3R1, PIK3R2, PIK3R3
  PI3K beta = complex of PI3K-regulatory subunits, PIK3CB
  PI3K delta = complex of PI3K-regulatory subunits, PIK3CD
  Interleukin receptor complexes with activated Shc:GRB2:p-GAB2:p85-containing Class 1 PI3Ks = any of IL2:IL2R trimer p(Y338) beta subunit:p-SHC:GRB2:GAB2:p85-containing Class 1A PI3Ks, High affinity binding complex dimers of cytokine receptors using Bc, inactive JAK2, p(Y593,628)- Bc:p(427,349,350)-SHC1:GRB2:p(Y)-GAB2:p85-containing Class 1A PI3Ks
  IL2:IL2R trimer p(Y338) beta subunit:p-SHC:GRB2:GAB2:p85-containing Class 1A PI3Ks = complex of IL2:IL2R trimer p(Y338,392,510) beta subunit:p-SHC:GRB2:p(Y)-GAB2, p85-containing Class 1A PI3Ks
  High affinity binding complex dimers of cytokine receptors using Bc, inactive JAK2, p(Y593,628)- Bc:p(427,349,350)-SHC1:GRB2:p(Y)-GAB2:p85-containing Class 1A PI3Ks = any of IL3:IL3R active complex, phosphorylated Bc:p(Y427,349,350)-SHC1:GRB2:p(Y)-GAB2:p85-containing Class 1A PI3Ks, High affinity GM-CSF receptor complex dimer, inactive JAK2, phosphorylated Bc:p(Y427,349,350)-SHC1:GRB2:p(Y)-GAB2:p85-containing Class 1A PI3Ks, High affinity IL-5 receptor complex dimer, inactive JAK2, phosphorylated Bc:p(Y427,349,350)-SHC1:GRB2:p(Y)-GAB2:p85-containing Class 1A PI3Ks
  IL3:IL3R active complex, phosphorylated Bc:p(Y427,349,350)-SHC1:GRB2:p(Y)-GAB2:p85-containing Class 1A PI3Ks = complex of IL3:IL3R active complex, phosphorylated Bc:p(Y427,349,350)-SHC1:GRB2:p(Y)-GAB2, p85-containing Class 1A PI3Ks
  IL3:IL3R active complex, phosphorylated Bc:p(Y427,349,350)-SHC1:GRB2:p(Y)-GAB2 = complex of GRB2:p-Y-GAB2, IL3:IL3R active complex, phosphorylated Bc:p(Y427,349,350)-SHC1
  IL3:IL3R active complex, phosphorylated Bc:p(Y427,349,350)-SHC1 = complex of Ghost homologue of IL3:IL3R active complex, phosphorylated Bc, phospho-SHC1(1-583) {O4'-phospho-L-tyrosine at 427, O4'-phospho-L-tyrosine at 349, O4'-phospho-L-tyrosine at 350}
  High affinity GM-CSF receptor complex dimer, inactive JAK2, phosphorylated Bc:p(Y427,349,350)-SHC1:GRB2:p(Y)-GAB2:p85-containing Class 1A PI3Ks = complex of High affinity GM-CSF receptor complex dimer, inactive JAK2, phosphorylated Bc:p(Y427,349,350)-SHC1:GRB2:p(Y)-GAB2, p85-containing Class 1A PI3Ks
  High affinity IL-5 receptor complex dimer, inactive JAK2, phosphorylated Bc:p(Y427,349,350)-SHC1:GRB2:p(Y)-GAB2:p85-containing Class 1A PI3Ks = complex of p85-containing Class 1A PI3Ks, High affinity IL-5 receptor complex dimer, inactive JAK2, phosphorylated Bc:p(Y427,349,350)-SHC1:GRB2:p(Y)-GAB2
References, PMID: 10455108, 10982827, 9885561, 9774657

(4) Phosphorylated SHC1 recruits SHIP
Equation: Interleukin receptor complexes with activated SHC1 [plasma membrane] + 4 SHIP1,2 [cytosol] -> Interleukin receptor complexes with activated SHC1:SHIP1,2 [plasma membrane]
Where:
  SHIP1,2 = any of INPP5D, INPPL1
  Interleukin receptor complexes with activated SHC1:SHIP1,2 = complex of Interleukin receptor complexes with activated SHC1, 4 SHIP1,2
References, PMID: 9058724, 10570274, 10207047, 9852043, 9108392, 9099679, 9083021, 7898932, 10194451
Follows, from another pathway: SHC1 bound to IL2 receptor is phosphorylated (in Interleukin-2 signaling)
Next: step 5

(5) The SHC1:SHIP1 complex is stabilized by GRB2
Equation: 4 GRB2-1 [cytosol] + Interleukin receptor complexes with activated SHC1:SHIP1 [plasma membrane] -> Interleukin receptor complexes with activated SHC1:SHIP:GRB2 [plasma membrane]
Where:
  Interleukin receptor complexes with activated SHC1:SHIP1 = complex of 4 PTPN6, Interleukin receptor complexes with activated SHC1
  Interleukin receptor complexes with activated SHC1:SHIP:GRB2 = complex of 4 GRB2-1, Interleukin receptor complexes with activated SHC1:SHIP1
References, PMID: 10207047, 9108392, 7898932, 10194451

(6) Phosphorylated SHC recruits GRB2:SOS1
Equation: Interleukin receptor complexes with activated SHC1 [plasma membrane] + 4 GRB2-1:SOS1 [cytosol] -> Interleukin receptor complexes with activated SHC1:GRB2:SOS1 [plasma membrane]
Where:
  GRB2-1:SOS1 = complex of SOS1, GRB2-1
  Interleukin receptor complexes with activated SHC1:GRB2:SOS1 = complex of Interleukin receptor complexes with activated SHC1, 4 GRB2-1:SOS1
References, PMID: 8119884, 1465135, 8294403
Follows, from another pathway: GRB2-1 binds SOS1 (in GRB2 events in EGFR signaling); SHC1 bound to IL2 receptor is phosphorylated (in Interleukin-2 signaling)
Leads on, in another pathway, to: RAS GEFs promote RAS nucleotide exchange (in RAF/MAP kinase cascade)

Members (25): A0A5K1UB41, CSF2, CSF2RA, CSF2RB, GAB2, GRB2, IL2, IL2RA, IL2RB, IL2RG, IL5, IL5RA, INPP5D, INPPL1, JAK1, JAK2, JAK3, PIK3CB, PIK3CD, PIK3R1, PIK3R2, PIK3R3, PTPN6, SHC1, SOS1